(R)-pantothenate biosynthesis in Hanstruepera neustonica

Class: Cofactor biosynthesis. Proteins placed by automatic annotation (unreviewed entries).

Sub-pathway: (R)-pantoate from 3-methyl-2-oxobutanoate
Step 1 of 2: 3-methyl-2-oxobutanoate hydroxymethyltransferase (EC 2.1.2.11). Genes: panB (C1T31_09550, A0A2K1DXJ7)
  (6R)-5,10-methylene-5,6,7,8-tetrahydrofolate + 3-methyl-2-oxobutanoate + H2O = 2-dehydropantoate + (6S)-5,6,7,8-tetrahydrofolate [RHEA:11824]

Sub-pathway: beta-alanine from L-aspartate
Step 1 of 1: aspartate 1-decarboxylase (EC 4.1.1.11). Genes: panD (C1T31_02120, A0A2K1E3V6)
  L-aspartate + H(+) = beta-alanine + CO2 [RHEA:19497]

Sub-pathway: (R)-pantothenate from (R)-pantoate and beta-alanine
Step 1 of 1: pantoate--beta-alanine ligase (AMP-forming) (EC 6.3.2.1). Genes: panC (C1T31_02115, A0A2K1E3U0)
  (R)-pantoate + beta-alanine + ATP = (R)-pantothenate + AMP + diphosphate + H(+) [RHEA:10912]
